A KEGG organism pathway
Organism: Candidatus Desulforudis audaxviator (Prokaryotes > Bacteria > Clostridia > Desulforudis)
The steps and any description are KEGG's general ones. This genome's genes are matched to them by orthology.

Reaction sequence 1
1. D-Fructose 6-phosphate + D-Glyceraldehyde 3-phosphate <=> D-Erythrose 4-phosphate + D-Xylulose 5-phosphate (R01067, EC 2.2.1.1). Catalysed by transketolase: Daud_2077, Daud_2078.
2. D-Erythrose 4-phosphate + D-Fructose 6-phosphate <=> Sedoheptulose 7-phosphate + D-Glyceraldehyde 3-phosphate. Sedoheptulose 7-phosphate + D-Glyceraldehyde 3-phosphate <=> D-Erythrose 4-phosphate + D-Fructose 6-phosphate (R08575, EC 2.2.1.2). Catalysed by transaldolase: Daud_2174.
3. Sedoheptulose 7-phosphate + D-Glyceraldehyde 3-phosphate <=> D-Ribose 5-phosphate + D-Xylulose 5-phosphate (R01641, EC 2.2.1.1). Catalysed by transketolase: Daud_2077, Daud_2078.
4. D-Xylulose 5-phosphate <=> D-Ribulose 5-phosphate. D-Ribulose 5-phosphate <=> D-Xylulose 5-phosphate (R01529, EC 5.1.3.1). Catalysed by ribulose-phosphate 3-epimerase: Daud_1586.
5. D-Ribulose 5-phosphate <=> D-Ribose 5-phosphate. D-Ribose 5-phosphate <=> D-Ribulose 5-phosphate (R01056, EC 5.3.1.6). Catalysed by ribose 5-phosphate isomerase B: Daud_2148.

Reaction sequence 2 (genes listed for only part of it)
1. beta-D-Glucose 6-phosphate => D-Glucono-1,5-lactone 6-phosphate. Reaction R02736 or R10907. No gene is listed for this step.
2. D-Glucono-1,5-lactone 6-phosphate => 6-Phospho-D-gluconate. Reaction R02035. No gene is listed for this step.
3. 6-Phospho-D-gluconate => D-Ribulose 5-phosphate. Reaction R01528 or R10221. No gene is listed for this step.
4. D-Ribulose 5-phosphate <=> D-Xylulose 5-phosphate. Reaction R01529 (Daud_1586), as in step 4 of reaction sequence 1.
5. From the product of step 3: D-Ribulose 5-phosphate <=> D-Ribose 5-phosphate. Reaction R01056 (Daud_2148), as in step 5 of reaction sequence 1.
6. D-Ribose 5-phosphate + D-Xylulose 5-phosphate <=> Sedoheptulose 7-phosphate + D-Glyceraldehyde 3-phosphate. Reaction R01641 (Daud_2077, Daud_2078), as in step 3 of reaction sequence 1.
7. Sedoheptulose 7-phosphate + D-Glyceraldehyde 3-phosphate <=> D-Erythrose 4-phosphate + D-Fructose 6-phosphate. Reaction R08575 (Daud_2174), as in step 2 of reaction sequence 1.
8. D-Erythrose 4-phosphate + D-Xylulose 5-phosphate <=> D-Fructose 6-phosphate + D-Glyceraldehyde 3-phosphate. Reaction R01067 (Daud_2077, Daud_2078), as in step 1 of reaction sequence 1.
9. D-Fructose 6-phosphate <=> alpha-D-Glucose 6-phosphate. alpha-D-Glucose 6-phosphate <=> D-Fructose 6-phosphate (R13199, EC 5.3.1.9). Catalysed by glucose/mannose-6-phosphate isomerase: Daud_0299.
10. alpha-D-Glucose 6-phosphate <=> beta-D-Glucose 6-phosphate (R02739, EC 5.3.1.9). Catalysed by glucose/mannose-6-phosphate isomerase: Daud_0299.

Reaction sequence 3 (genes listed for only part of it)
1. D-Ribulose 5-phosphate + Formaldehyde <=> D-arabino-Hex-3-ulose 6-phosphate. Reaction R05338. No gene is listed for this step.
2. D-arabino-Hex-3-ulose 6-phosphate <=> D-Fructose 6-phosphate. Reaction R05339. No gene is listed for this step.
3. D-Fructose 6-phosphate => D-Fructose 1,6-bisphosphate. ATP + D-Fructose 6-phosphate <=> ADP + D-Fructose 1,6-bisphosphate (R00756, EC 2.7.1.11). Catalysed by 6-phosphofructokinase 1: Daud_1055; ATP-dependent phosphofructokinase / diphosphate-dependent phosphofructokinase: Daud_1116.
4. D-Fructose 1,6-bisphosphate <=> D-Glyceraldehyde 3-phosphate. D-Fructose 1,6-bisphosphate <=> Glycerone phosphate + D-Glyceraldehyde 3-phosphate (R01068, EC 4.1.2.13). Catalysed by fructose 1,6-bisphosphate aldolase/phosphatase: Daud_1839; fructose-bisphosphate aldolase, class II: Daud_2175.

Further reactions
  D-Ribose 5-phosphate <=> 5-Phospho-alpha-D-ribose 1-diphosphate. ATP + D-Ribose 5-phosphate <=> AMP + 5-Phospho-alpha-D-ribose 1-diphosphate (R01049, EC 2.7.6.1). Catalysed by ribose-phosphate pyrophosphokinase: Daud_0069.
  D-Glyceraldehyde => D-Glycerate. D-Glyceraldehyde + H2O + Oxidized ferredoxin <=> D-Glycerate + H+ + Reduced ferredoxin (R08571, EC 1.2.7.5). Catalysed by aldehyde:ferredoxin oxidoreductase: Daud_0135, Daud_0279.
  D-Fructose 6-phosphate <=> D-Fructose 1,6-bisphosphate. Diphosphate + D-Fructose 6-phosphate <=> Orthophosphate + D-Fructose 1,6-bisphosphate (R00764, EC 2.7.1.90). Catalysed by ATP-dependent phosphofructokinase / diphosphate-dependent phosphofructokinase: Daud_1116.
  D-Fructose 1,6-bisphosphate => D-Fructose 6-phosphate. D-Fructose 1,6-bisphosphate + H2O <=> D-Fructose 6-phosphate + Orthophosphate (R00762, EC 3.1.3.11). Catalysed by fructose 1,6-bisphosphate aldolase/phosphatase: Daud_1839.
  alpha-D-Glucose 6-phosphate <=> beta-D-Fructose 6-phosphate (R02740, EC 5.3.1.9). Catalysed by glucose/mannose-6-phosphate isomerase: Daud_0299.
  alpha-D-Ribose 1-phosphate <=> D-Ribose 5-phosphate (R01057, EC 5.4.2.7). Catalysed by phosphopentomutase: Daud_1281.
  2-Deoxy-D-ribose 1-phosphate <=> 2-Deoxy-D-ribose 5-phosphate (R02749, EC 5.4.2.7). Catalysed by phosphopentomutase: Daud_1281.
  2-Deoxy-D-ribose 5-phosphate <=> D-Glyceraldehyde 3-phosphate. 2-Deoxy-D-ribose 5-phosphate <=> D-Glyceraldehyde 3-phosphate + Acetaldehyde (R01066, EC 4.1.2.4). Catalysed by deoxyribose-phosphate aldolase: Daud_1239.

Compounds on the reference map, across all species
Pyruvate; D-Glucose; D-Fructose 6-phosphate; D-Ribose 5-phosphate; D-Glyceraldehyde 3-phosphate; 5-Phospho-alpha-D-ribose 1-diphosphate; D-Ribose; 3-Phospho-D-glycerate; D-Glucono-1,5-lactone; D-Ribulose 5-phosphate; 2-Dehydro-3-deoxy-D-gluconate; beta-D-Glucose; D-Xylulose 5-phosphate; D-Gluconic acid; D-Glycerate; D-Erythrose 4-phosphate; 6-Phospho-D-gluconate; D-Fructose 1,6-bisphosphate; D-Glyceraldehyde; alpha-D-Ribose 1-phosphate; 2-Phospho-D-glycerate; alpha-D-Glucose 6-phosphate; 2-Deoxy-D-ribose 1-phosphate; 2-Deoxy-D-ribose 5-phosphate; D-Ribose 1,5-bisphosphate; beta-D-Glucose 6-phosphate; D-Ribulose 1,5-bisphosphate; 6-Phospho-2-dehydro-D-gluconate; D-Glucono-1,5-lactone 6-phosphate; Deoxyribose; Sedoheptulose; 2-Amino-2-deoxy-D-gluconate; 2-Dehydro-3-deoxy-6-phospho-D-gluconate; Sedoheptulose 7-phosphate; D-arabino-Hex-3-ulose 6-phosphate; 2-Keto-D-gluconic acid; D-Glucosaminate-6-phosphate

Name of this pathway: Pentose phosphate pathway - Candidatus Desulforudis audaxviator
KEGG pathway dau00030
Class: Metabolism > Carbohydrate metabolism

The pentose phosphate pathway is a process of glucose turnover that produces NADPH as reducing equivalents and pentoses as essential parts of nucleotides. There are two different phases in the pathway. One is irreversible oxidative phase in which glucose-6P is converted to ribulose-5P by oxidative decarboxylation, and NADPH is generated. The other is reversible non-oxidative phase in which phosphorylated sugars are interconverted to generate xylulose-5P, ribulose-5P, and ribose-5P. Phosphoribosyl pyrophosphate (PRPP) formed from ribose-5P is an activated compound used in the biosynthesis of histidine and purine/pyrimidine nucleotides. This pathway map also shows the Entner-Doudoroff pathway where 6-P-gluconate is dehydrated and then cleaved into pyruvate and glyceraldehyde-3P.

Modules complete in this genome
  PRPP biosynthesis, ribose-5P => PRPP (M00005)
  Pentose phosphate pathway, non-oxidative phase, fructose-6P => ribose-5P (M00007)

Related pathways
  Glycolysis / Gluconeogenesis; Pentose and glucuronate interconversions; Galactose metabolism; Purine metabolism; Pyrimidine metabolism; Histidine metabolism; Glyoxylate and dicarboxylate metabolism; Vitamin B6 metabolism
